CMP-3-deoxy-D-manno-octulosonate biosynthesis in Burkholderia territorii

Class: Nucleotide-sugar biosynthesis. Proteins placed by automatic annotation (unreviewed entries).

Sub-pathway: CMP-3-deoxy-D-manno-octulosonate from 3-deoxy-D-manno-octulosonate and CTP
Step 1 of 1: 3-deoxy-manno-octulosonate cytidylyltransferase (EC 2.7.7.38). Genes: kdsB (WT27_07105, A0A103QVC7)
  3-deoxy-alpha-D-manno-oct-2-ulosonate + CTP = CMP-3-deoxy-beta-D-manno-octulosonate + diphosphate [RHEA:23448]
